MapMan bin: Multi-process regulation > phosphatidylinositol and inositol phosphate system > biosynthesis > inositol phosphate kinase activities
Species: Chara braunii
Database: MapMan bin assignment (PLAZA 5.0)
Identifier: 27.5.1.5
Parent bin: Multi-process regulation > phosphatidylinositol and inositol phosphate system > biosynthesis
Child terms with annotated genes: Multi-process regulation > phosphatidylinositol and inositol phosphate system > biosynthesis > inositol phosphate kinase activities > inositol pentakisphosphate kinase (IPK1) (1); Multi-process regulation > phosphatidylinositol and inositol phosphate system > biosynthesis > inositol phosphate kinase activities > inositol polyphosphate multikinase (IPK2) (2); Multi-process regulation > phosphatidylinositol and inositol phosphate system > biosynthesis > inositol phosphate kinase activities > inositol polyphosphate kinase (ITPK) (2); Multi-process regulation > phosphatidylinositol and inositol phosphate system > biosynthesis > inositol phosphate kinase activities > inositol trisphosphate kinase (ITPK4) (1); Multi-process regulation > phosphatidylinositol and inositol phosphate system > biosynthesis > inositol phosphate kinase activities > bifunctional inositol pyrophosphate kinase and phosphatase (VIP) (1)

Multi-process regulation > phosphatidylinositol and inositol phosphate system > biosynthesis > inositol phosphate kinase activities > inositol pentakisphosphate kinase (IPK1) (1):
CBR_g22893

Multi-process regulation > phosphatidylinositol and inositol phosphate system > biosynthesis > inositol phosphate kinase activities > inositol polyphosphate multikinase (IPK2) (2):
CBR_g44488, CBR_g16917

Multi-process regulation > phosphatidylinositol and inositol phosphate system > biosynthesis > inositol phosphate kinase activities > inositol polyphosphate kinase (ITPK) (2):
CBR_g54337, CBR_g23313

Multi-process regulation > phosphatidylinositol and inositol phosphate system > biosynthesis > inositol phosphate kinase activities > inositol trisphosphate kinase (ITPK4) (1):
CBR_g3607

Multi-process regulation > phosphatidylinositol and inositol phosphate system > biosynthesis > inositol phosphate kinase activities > bifunctional inositol pyrophosphate kinase and phosphatase (VIP) (1):
CBR_g24415
